Pentose phosphate pathway in Pangasianodon hypophthalmus

Class: Carbohydrate degradation. Proteins placed by automatic annotation (unreviewed entries).

Sub-pathway: D-glyceraldehyde 3-phosphate and beta-D-fructose 6-phosphate from D-ribose 5-phosphate and D-xylulose 5-phosphate (non-oxidative stage)
Step 2 of 3: transaldolase (EC 2.2.1.2). Genes: PHYPO_G00218220 (A0A5N5P6N7)
  D-sedoheptulose 7-phosphate + D-glyceraldehyde 3-phosphate = D-erythrose 4-phosphate + beta-D-fructose 6-phosphate [RHEA:17053]

Sub-pathway: D-ribulose 5-phosphate from D-glucose 6-phosphate (oxidative stage)
Step 1 of 3: glucose-6-phosphate dehydrogenase (NADP(+)) (EC 1.1.1.49); glucose-6-phosphate dehydrogenase [NAD(P)(+)] (EC 1.1.1.363). Genes: PHYPO_G00073510 (A0A5N5LV15), PHYPO_G00068980 (A0A5N5LVT0)
  D-glucose 6-phosphate + NADP(+) = 6-phospho-D-glucono-1,5-lactone + NADPH + H(+) [RHEA:15841]
Step 2 of 3: 6-phosphogluconolactonase (EC 3.1.1.31). Genes: PHYPO_G00132150 (A0A5N5KK72)
  6-phospho-D-glucono-1,5-lactone + H2O = 6-phospho-D-gluconate + H(+) [RHEA:12556]
Step 3 of 3: phosphogluconate dehydrogenase (NADP(+)-dependent, decarboxylating) (EC 1.1.1.44). Genes: PHYPO_G00069140 (A0A5N5LVK6)
  6-phospho-D-gluconate + NADP(+) = D-ribulose 5-phosphate + CO2 + NADPH [RHEA:10116]

Not placed at a step:
Other members. Genes: PHYPO_G00180370 (A0A5N5PQ93), PHYPO_G00102900 (A0A5N5PYS3)
